EMBL GEMs Coprothermobacter platensis DSM 11748: Cysteine Metabolism
Organism: Coprothermobacter platensis DSM 11748
9 reactions and 11 genes.
The model file names no subsystems; reactions are grouped by the subsystem or pathway that their identifiers have in BiGG, VMH, KEGG or MetaCyc, so a group may be only a fragment of its pathway.

1. Sulfate adenyltransferase (SADT2), EC 2.7.7.4
   ATP + GTP + H2O + Sulfate -> Adenosine 5'-phosphosulfate + GDP + Phosphate + Diphosphate  (cytosol)
   Genes: WP_018963249.1

2. Adenylyl-sulfate kinase (ADSK), EC 2.7.1.25
   Adenosine 5'-phosphosulfate + ATP -> ADP + H+ + 3'-Phosphoadenylyl sulfate  (cytosol)
   Genes: WP_018963838.1

3. Phosphoadenylyl-sulfate reductase (thioredoxin) (PAPSR), EC 1.8.4.8
   3'-Phosphoadenylyl sulfate + Reduced thioredoxin -> 2 H+ + Adenosine 3',5'-bisphosphate + Sulfite + Oxidized thioredoxin  (cytosol)
   Genes: WP_018963726.1

4. 3',5'-bisphosphate nucleotidase (BPNT), EC 3.1.3.7
   H2O + Adenosine 3',5'-bisphosphate -> AMP + Phosphate  (cytosol)
   Genes: WP_018962894.1

5. Phosphoadenylyl-sulfate reductase (glutaredoxin) (PAPSR2), EC 1.8.4.8
   Glutaredoxin (reduced) + 3'-Phosphoadenylyl sulfate -> Glutaredoxin (oxidized) + 2 H+ + Adenosine 3',5'-bisphosphate + Sulfite  (cytosol)
   Genes: WP_018963605.1

6. Serine O-acetyltransferase (SERAT), EC 2.3.1.30
   Acetyl-CoA + L-Serine <-> O-Acetyl-L-serine + CoA  (cytosol)
   Genes: WP_018963525.1 or WP_018963820.1

7. Cysteine synthase (CYSS), EC 2.5.1.65
   O-Acetyl-L-serine + Hydrogen sulfide -> Acetate + L-Cysteine + H+  (cytosol)
   Genes: WP_018963821.1

8. Cysteine Desulfhydrase (CYSDS), EC 4.4.1.8
   L-Cysteine + H2O -> Hydrogen sulfide + Ammonium + Pyruvate  (cytosol)
   Genes: WP_018963566.1 or WP_018963714.1

9. O-acetyl-L-serine sulfhydrylase (SLCYSS), EC 2.5.1.47
   O-Acetyl-L-serine + Thiosulfate -> Acetate + S-Sulfo-L-cysteine  (cytosol)
   Genes: WP_026291270.1

Genes: WP_018963838.1, WP_018962894.1, WP_018963566.1, WP_018963714.1, WP_018963821.1, WP_018963726.1, WP_018963605.1, WP_018963249.1, WP_018963525.1, WP_018963820.1, WP_026291270.1